One subsystem of AGORA2 Virgibacillus massiliensis Vm 5, a genome-scale metabolic model of Virgibacillus massiliensis Vm 5, version 2.01: 5 reactions and 4 genes.

- 2-Oxoglutarate + N6-Acetyl-LL-2,6-diaminoheptanedioate <-> N Acetyl L 2 amino 6 oxopimelate + L-glutamate in the cytosol. Acetyl-L,L-diaminopimelate aminotransferase (EC 2.6.1.-), encoded by BN990_RS12430. MetaNetX MNXR36038.
- H2O + N6-Acetyl-LL-2,6-diaminoheptanedioate -> LL-2,6-Diaminoheptanedioate + Acetate in the cytosol. N-acetyl-L,L-diaminopimelate deacetylase irreversible, encoded by BN990_RS12375.
- LL-2,6-Diaminoheptanedioate <-> meso-2,6-Diaminoheptanedioate in the cytosol. diaminopimelate epimerase (EC 5.1.1.7), encoded by BN990_RS07170. MetaNetX MNXR1432.
- meso-2,6-Diaminoheptanedioate + H+ -> CO2 + L-lysine in the cytosol. diaminopimelate decarboxylase (EC 4.1.1.20), encoded by BN990_RS09840. MetaNetX MNXR1430.
- L-2-Amino-6-oxopimelate -> H2O + H+ + 2,3,4,5-Tetrahydrodipicolinate in the cytosol. L-2-Amino-6-oxopimelate conversion to 2,3,4,5-Tetrahydrodipicolinate (spontaneous), no gene assigned. MetaNetX MNXR15641.

Genes: BN990_RS12430, BN990_RS12375, BN990_RS09840, BN990_RS07170

Subsystem: Lysine metabolism